Pathway: Acarbose and validamycin biosynthesis - Cellulosimicrobium cellulans
KEGG pathway cceu00525
Organism: Cellulosimicrobium cellulans (Prokaryotes > Bacteria > Actinomycetota > Cellulosimicrobium)
Genes are placed on KEGG's reference pathway by orthology. The organism may not use every step.
Class: Metabolism > Biosynthesis of other secondary metabolites

Reactions:
- Acarbose => Acarbose 7IV-phosphate. ATP + Acarbose <=> ADP + Acarbose 7IV-phosphate (R11184, EC 2.7.1.187). Catalysed by acarbose 7IV-phosphotransferase: CBR64_10150.
- D-Glucose 1-phosphate => dTDP-glucose. dTTP + D-Glucose 1-phosphate <=> Diphosphate + dTDP-glucose (R02328, EC 2.7.7.24). Catalysed by glucose-1-phosphate thymidylyltransferase: CBR64_02340.
- dTDP-glucose => dTDP-4-oxo-6-deoxy-D-glucose. dTDP-glucose <=> dTDP-4-oxo-6-deoxy-D-glucose + H2O (R06513, EC 4.2.1.46). Catalysed by dTDP-glucose 4,6-dehydratase: CBR64_02360.
